MapMan bin: Phytohormone action > cytokinin > conjugation and degradation
Species: Lotus japonicus
Database: MapMan bin assignment (MapMan store resource 543)
Identifier: 11.4.3
Parent bin: Phytohormone action > cytokinin
Child terms with annotated genes: Phytohormone action > cytokinin > conjugation and degradation > zeatin O-glucosyltransferase (ZOG) (7); Phytohormone action > cytokinin > conjugation and degradation > cytokinin dehydrogenase (CKX) (10)

Phytohormone action > cytokinin > conjugation and degradation > zeatin O-glucosyltransferase (ZOG) (7):
- lotjagi1g1v0030700
- lotjagi1g1v0030800_lc
- lotjagi1g1v0031000
- lotjagi1g1v0144400_lc
- lotjagi1g1v0145600_lc
- lotjagi1g1v0671200
- lotjagi5g1v0136200

Phytohormone action > cytokinin > conjugation and degradation > cytokinin dehydrogenase (CKX) (10):
- lotjagi4g1v0309900
- lotjagi5g1v0046100
- lotjagi3g1v0117100
- lotjagi6g1v0231300
- lotjagi3g1v0546100
- lotjagi6g1v0231200
- lotjagi1g1v0669700
- lotjagi4g1v0309700
- lotjagi1g1v0423200
- lotjagi4g1v0310100
